# Flagellar assembly - Leptotrichia wadei
KEGG pathway lwd02040
Organism: Leptotrichia wadei (Prokaryotes > Bacteria > Fusobacteriota > Leptotrichia)
Projected from a reference pathway through KEGG orthologs, so not all of it need apply to this organism.
Only part of this genome's gene assignments is listed here.
Class: Cellular Processes > Cell motility

Genes:
JCM16777_1887: family 3 extracellular solute-binding protein [K02424]
JCM16777_1888: family 3 extracellular solute-binding protein [K02424]
